Pathway: Mycolic acid biosynthesis - Enterococcus sp. SB12
KEGG pathway enq00074
Organism: Enterococcus sp. SB12 (Prokaryotes > Bacteria > Bacilli > Enterococcus)
The steps and any description are KEGG's general ones. This genome's genes are matched to them by orthology.
Only part of this genome's gene assignments is listed here.
Class: Metabolism > Lipid metabolism

Reactions
Malonyl-CoA + Acyl-carrier protein => Malonyl-[acyl-carrier protein]. Malonyl-CoA + Acyl-carrier protein <=> CoA + Malonyl-[acyl-carrier protein] (R01626, EC 2.3.1.39). Catalysed by [acyl-carrier-protein] S-malonyltransferase: fabD (RBL01_008515).
Apo-[acyl-carrier protein] => Acyl-carrier protein. CoA + Apo-[acyl-carrier protein] <=> Adenosine 3',5'-bisphosphate + Acyl-carrier protein (R01625, EC 2.7.8.7). Catalysed by holo-[acyl-carrier protein] synthase: acpS (RBL01_000890).
